1,6-anhydro-N-acetylmuramate degradation in Bacterioplanes sanyensis

Class: Amino-sugar metabolism. Proteins placed by automatic annotation (unreviewed entries).

Member: anhydro-N-acetylmuramic acid kinase (EC 2.7.1.170). Genes: anmK (CHH28_05835, A0A222FHV6)
  1,6-anhydro-N-acetyl-beta-muramate + ATP + H2O = N-acetyl-D-muramate 6-phosphate + ADP + H(+) [RHEA:24952]
